Organism: Lonicera japonica
Source: MapMan bin assignment (PLAZA 5.0)

Genes assigned to this bin (3):
- Lj5A213T89
- Lj5C26G2
- Lj9A321T83

MapMan bin: Amino acid metabolism > biosynthesis > serine family > non-photorespiratory serine > phosphoglycerate dehydrogenase
Identifier: 4.1.4.1.1
Parent bin: Amino acid metabolism > biosynthesis > serine family > non-photorespiratory serine
